# Nitrotoluene degradation - Shewanella seohaensis
KEGG pathway sseh00633
Organism: Shewanella seohaensis (Prokaryotes > Bacteria > other Gammaproteobacteria > Shewanella)
The steps and any description are KEGG's general ones. This genome's genes are matched to them by orthology.
Class: Metabolism > Xenobiotics biodegradation and metabolism

[Reactions]
* Trinitrotoluene => 4-Hydroxylamino-2,6-dinitrotoluene. Trinitrotoluene + 2 NADPH + 2 H+ <=> 4-Hydroxylamino-2,6-dinitrotoluene + 2 NADP+ + H2O (R08014, EC 1.-.-.-). Catalysed by nitroreductase / dihydropteridine reductase: nfsB (N7V09_19005); N-ethylmaleimide reductase: N7V09_17415.
* Trinitrotoluene => 4-Hydroxylamino-2,6-dinitrotoluene. Trinitrotoluene + 2 NADH + 2 H+ <=> 4-Hydroxylamino-2,6-dinitrotoluene + 2 NAD+ + H2O (R08017, EC 1.-.-.-). Catalysed by nitroreductase / dihydropteridine reductase: nfsB; N-ethylmaleimide reductase: N7V09_17415.
* Trinitrotoluene => 2-Hydroxylamino-4,6-dinitrotoluene. Trinitrotoluene + 2 NADH + 2 H+ <=> 2-Hydroxylamino-4,6-dinitrotoluene + 2 NAD+ + H2O (R08042, EC 1.-.-.-). Catalysed by nitroreductase / dihydropteridine reductase: nfsB; N-ethylmaleimide reductase: N7V09_17415.
